Organism: Nitrosomonas communis. Proteins placed by automatic annotation (unreviewed entries).

Sub-pathway: FAD from FMN
Step 1 of 1: FAD synthase (EC 2.7.7.2); riboflavin kinase (EC 2.7.1.26). Genes: AAW31_18235 (A0A0F7KK69), SAMN05421863_100977 (A0A1I4MDV3)
  FMN + ATP + H(+) = FAD + diphosphate [RHEA:17237]
  riboflavin + ATP = FMN + ADP + H(+) [RHEA:14357]

Pathway: FAD biosynthesis (cofactor biosynthesis) in Nitrosomonas communis.
